# Pygo1
Organism: Mus musculus (translated from human by orthology)
Evidence: text mining, prediction, high-throughput screens or automatic expansion of pathway diagrams; not curated as such by hand
Identifier: Q9D0P5
Protein name: Pygopus homolog 1

Text-mined or predicted regulation:
1. Transcription factors without a cited paper, each regulates transcription of Pygo1: Cebpa, Ctcf, Gata3 [PAZAR, DoRothEA confidence D]